One subsystem of EMBL GEMs Streptomyces bingchenggensis BCW 1, a genome-scale metabolic model of Streptomyces bingchenggensis BCW 1: 10 reactions and 9 genes.
The model file names no subsystems; reactions are grouped by the subsystem or pathway that their identifiers have in BiGG, VMH, KEGG or MetaCyc, so a group may be only a fragment of its pathway.

1. Acetylornithine deacetylase, EC 3.5.1.14, 3.5.1.16
   N2-Acetyl-L-ornithine + H2O -> Acetate + L Ornithine  (cytosol)
   Genes: WP_014175387.1

2. Ornithine carbamoyltransferase, EC 2.1.3.3
   Carbamoyl phosphate + L Ornithine <-> L-Citrulline + H+ + Phosphate  (cytosol)
   Genes: WP_055413991.1

3. Ornithine transaminase, EC 2.6.1.13
   2-Oxoglutarate + L Ornithine -> L-Glutamate + L-Glutamate 5-semialdehyde  (cytosol)
   Genes: WP_014177323.1

4. D alanyl aminopeptidase, EC 3.4.13.22
   D-Alanyl-D-alanine + H2O -> 2 D-Alanine  (extracellular space)
   Genes: WP_014172614.1

5. Dihydroxy acid dehydratase  2 3 dihydroxy 3 methylpentanoate
   (R)-2,3-Dihydroxy-3-methylpentanoate -> H2O + R 2 Oxo 3 methylpentanoate  (cytosol)
   Genes: WP_014180674.1

6. Isoleucine dehydrogenase, EC 1.4.1.20, 1.4.1.9
   H2O + L-Isoleucine + NAD+ <-> H+ + NADH + Ammonium + R 2 Oxo 3 methylpentanoate  (cytosol)
   Genes: WP_014178316.1

7. Gamma glutamyltransferase, EC 3.4.19, 3.4.19.13
   Reduced glutathione + H2O <-> Cys-Gly + L-Glutamate  (extracellular space)
   Genes: WP_014175487.1

8. Imidazolonepropionase, EC 3.5.2, 3.5.2.7
   H2O + 4-Imidazolone-5-propanoate -> N-Formimidoyl-L-glutamate  (cytosol)
   Genes: WP_014177122.1

9. Formimidoylglutamase, EC 3.5.3.8
   H2O + N-Formimidoyl-L-glutamate -> L-Glutamate + Formamide  (cytosol)

10. Tryptophanase  L cysteine, EC 4.4.1.1, 4.4.1.28, 4.4.1.8
   L-Cysteine + H2O -> H+ + Hydrogen sulfide + Ammonium + Pyruvate  (cytosol)
   Genes: WP_014177920.1

Genes: WP_014175387.1, WP_014172614.1, WP_014180674.1, WP_014175487.1, WP_014178316.1, WP_014177122.1, WP_055413991.1, WP_014177323.1, WP_014177920.1

Subsystem: Amino acids and related molecules